DTMP biosynthesis via salvage pathway in Sphaeramia orbicularis

Class: Pyrimidine metabolism. Proteins placed by automatic annotation (unreviewed entries).

Sub-pathway: dTMP from thymine
Step 1 of 2: thymidine phosphorylase (EC 2.4.2.4); pyrimidine-nucleoside phosphorylase (EC 2.4.2.2). Genes: tymp (A0A673A272)
  thymidine + phosphate = 2-deoxy-alpha-D-ribose 1-phosphate + thymine [RHEA:16037]
